N(7)-methylguanine-tRNA biosynthesis in Heliophilum fasciatum

Class: tRNA modification. Proteins placed by automatic annotation (unreviewed entries).

Member: tRNA (guanine(46)-N(7))-methyltransferase (EC 2.1.1.33). Genes: trmB (EDD73_10713, A0A4R2RP12)
  guanosine(46) in tRNA + S-adenosyl-L-methionine = N(7)-methylguanosine(46) in tRNA + S-adenosyl-L-homocysteine [RHEA:42708]
